Glycolysis in Rubinisphaera brasiliensis DSM 5305

Class: Carbohydrate degradation. Proteins placed by automatic annotation (unreviewed entries).

Sub-pathway: D-glyceraldehyde 3-phosphate and glycerone phosphate from D-glucose
Step 2 of 4: glucose-6-phosphate isomerase (EC 5.3.1.9). Genes: pgi (Plabr_3532, F0SP26)
  alpha-D-glucose 6-phosphate = beta-D-fructose 6-phosphate [RHEA:11816]
Step 3 of 4: diphosphate--fructose-6-phosphate 1-phosphotransferase (EC 2.7.1.90). Genes: pfp (Plabr_2332, F0SM09), pfp (Plabr_0467, F0SS83)
  beta-D-fructose 6-phosphate + diphosphate = beta-D-fructose 1,6-bisphosphate + phosphate + H(+) [RHEA:13613]
Step 4 of 4: fructose-bisphosphate aldolase (EC 4.1.2.13). Genes: Plabr_0180 (F0SNH6)
  beta-D-fructose 1,6-bisphosphate = D-glyceraldehyde 3-phosphate + dihydroxyacetone phosphate [RHEA:14729]

Sub-pathway: D-glyceraldehyde 3-phosphate from glycerone phosphate
Step 1 of 1: triose-phosphate isomerase (EC 5.3.1.1). Genes: tpiA (Plabr_4356, F0SKE8)
  D-glyceraldehyde 3-phosphate = dihydroxyacetone phosphate [RHEA:18585]

Sub-pathway: pyruvate from D-glyceraldehyde 3-phosphate
Step 2 of 5: phosphoglycerate kinase (EC 2.7.2.3). Genes: pgk (Plabr_0759, F0SGU9)
  (2R)-3-phosphoglycerate + ATP = (2R)-3-phospho-glyceroyl phosphate + ADP [RHEA:14801]
Step 4 of 5: phosphopyruvate hydratase (EC 4.2.1.11). Genes: eno (Plabr_0609, F0SF81)
  (2R)-2-phosphoglycerate = phosphoenolpyruvate + H2O [RHEA:10164]
Step 5 of 5: pyruvate kinase (EC 2.7.1.40). Genes: Plabr_0461 (F0SS77)
  pyruvate + ATP = phosphoenolpyruvate + ADP + H(+) [RHEA:18157]
